Metabolism of xenobiotics by cytochrome P450 in Ornithorhynchus anatinus
Subsystem of Path2Models BMID000000141074, a genome-scale metabolic model of Ornithorhynchus anatinus. It holds 55 reactions and 24 genes.
The model assigns no subsystems; reactions are grouped by the KEGG pathway of their KEGG reaction, so a group may be only a fragment of its pathway. Arrows are two-way because the pipeline did not curate directions.

1. 2-bromoacetaldehyde:glutathione S-(formylmethyl)transferase, EC 2.5.1.18
   H(+) + bromide + S-(Formylmethyl)glutathione ⇌ glutathione + 2-Bromoacetaldehyde  (intracellular)
   Genes: GSTK1 or MGST3 or LOC100078653 or GSTO1 or MGST2 or LOC100681387 or LOC100084704 or LOC100085213

2. 1,2-dibromoethane:glutathione ethylenetransferase (episulfonium-forming), EC 2.5.1.18
   2 H(+) + 2 bromide + Glutathione episulfonium ion ⇌ H(+) + glutathione + 1,2-dibromoethane  (intracellular)
   Genes: GSTK1 or MGST3 or LOC100078653 or GSTO1 or MGST2 or LOC100681387 or LOC100084704 or LOC100085213

3. trichloroethene:glutathione S-(1,2-dichlorovinyl)transferase, EC 2.5.1.18
   H(+) + Cl(-) + DCVG ⇌ trichloroethene + glutathione  (intracellular)
   Genes: GSTK1 or MGST3 or LOC100078653 or GSTO1 or MGST2 or LOC100681387 or LOC100084704 or LOC100085213

4. 2,3-dihydro-2-S-glutathionyl-3-hydroxy bromobenzene glutathione-lyase (epoxide-forming), EC 2.5.1.18
   Bromobenzene-2,3-oxide + glutathione ⇌ 2,3-Dihydro-2-S-glutathionyl-3-hydroxy bromobenzene  (intracellular)
   Genes: GSTK1 or MGST3 or LOC100078653 or GSTO1 or MGST2 or LOC100681387 or LOC100084704 or LOC100085213

5. 1,1-dichloroethylene-epoxide:glutathione S-(chloroepoxyethyl)transferase [2-(S-glutathionyl)acetyl-chloride-forming], EC 2.5.1.18
   H(+) + Cl(-) + 2-(S-Glutathionyl)acetyl chloride ⇌ glutathione + 1,1-Dichloroethylene epoxide  (intracellular)
   Genes: GSTK1 or MGST3 or LOC100078653 or GSTO1 or MGST2 or LOC100681387 or LOC100084704 or LOC100085213

6. S-(2,2-dichloro-1-hydroxy)ethyl-glutathione 2,2-dichloroacetaldehyde-lyase (glutathione-forming), EC 2.5.1.18
   2,2-Dichloroacetaldehyde + glutathione ⇌ S-(2,2-Dichloro-1-hydroxy)ethyl glutathione  (intracellular)
   Genes: GSTK1 or MGST3 or LOC100078653 or GSTO1 or MGST2 or LOC100681387 or LOC100084704 or LOC100085213

7. chloroacetyl-chloride:glutathione S-chloroacetyltransferase, EC 2.5.1.18
   H(+) + Cl(-) + S-(2-Chloroacetyl)glutathione ⇌ Chloroacetyl chloride + glutathione  (intracellular)
   Genes: GSTK1 or MGST3 or LOC100078653 or GSTO1 or MGST2 or LOC100681387 or LOC100084704 or LOC100085213

8. 2-(S-glutathionyl)acetyl-chloride:glutathione 2-(S-glutathionyl)acetyltransferase, EC 2.5.1.18
   H(+) + Cl(-) + 2-(S-Glutathionyl)acetyl glutathione ⇌ glutathione + 2-(S-Glutathionyl)acetyl chloride  (intracellular)
   Genes: GSTK1 or MGST3 or LOC100078653 or GSTO1 or MGST2 or LOC100681387 or LOC100084704 or LOC100085213

9. 3,4-dihydro-3-hydroxy-4-S-glutathionyl bromobenzene glutathione-lyase (epoxide-forming), EC 2.5.1.18
   Bromobenzene-3,4-oxide + glutathione ⇌ 3,4-Dihydro-3-hydroxy-4-S-glutathionyl bromobenzene  (intracellular)
   Genes: GSTK1 or MGST3 or LOC100078653 or GSTO1 or MGST2 or LOC100681387 or LOC100084704 or LOC100085213

10. 1-nitro-7-glutathionyl-8-hydroxy-7,8-dihydronaphthalene glutathione-lyase (epoxide-forming), EC 2.5.1.18
   1-Nitronaphthalene-7,8-oxide + glutathione ⇌ 1-Nitro-7-glutathionyl-8-hydroxy-7,8-dihydronaphthalene  (intracellular)
   Genes: GSTK1 or MGST3 or LOC100078653 or GSTO1 or MGST2 or LOC100681387 or LOC100084704 or LOC100085213

11. 1-nitro-7-hydroxy-8-glutathionyl-7,8-dihydronaphthalene glutathione-lyase (epoxide-forming), EC 2.5.1.18
   1-Nitronaphthalene-7,8-oxide + glutathione ⇌ 1-Nitro-7-hydroxy-8-glutathionyl-7,8-dihydronaphthalene  (intracellular)
   Genes: GSTK1 or MGST3 or LOC100078653 or GSTO1 or MGST2 or LOC100681387 or LOC100084704 or LOC100085213

12. 1-nitro-5-hydroxy-6-glutathionyl-5,6-dihydronaphthalene glutathione-lyase (epoxide-forming), EC 2.5.1.18
   1-Nitronaphthalene-5,6-oxide + glutathione ⇌ 1-Nitro-5-hydroxy-6-glutathionyl-5,6-dihydronaphthalene  (intracellular)
   Genes: GSTK1 or MGST3 or LOC100078653 or GSTO1 or MGST2 or LOC100681387 or LOC100084704 or LOC100085213

13. 1-nitro-5-glutathionyl-6-hydroxy-5,6-dihydronaphthalene glutathione-lyase (epoxide-forming), EC 2.5.1.18
   1-Nitronaphthalene-5,6-oxide + glutathione ⇌ 1-Nitro-5-glutathionyl-6-hydroxy-5,6-dihydronaphthalene  (intracellular)
   Genes: GSTK1 or MGST3 or LOC100078653 or GSTO1 or MGST2 or LOC100681387 or LOC100084704 or LOC100085213

14. glutathione-S-transferase, EC 2.5.1.18
   glutathione + aflatoxin B1 exo-8,9-epoxide ⇌ Aflatoxin B1exo-8,9-epoxide-GSH  (intracellular)
   Genes: GSTK1 or MGST3 or LOC100078653 or GSTO1 or MGST2 or LOC100681387 or LOC100084704 or LOC100085213

15. 7,8-dihydro-7-hydroxy-8-S-glutathionyl-benzo[a]pyrene hydrolase, EC 2.5.1.18
   H2O + 7,8-Dihydro-7-hydroxy-8-S-glutathionyl-benzo[a]pyrene ⇌ Benzo[a]pyrene-7,8-diol + glutathione  (intracellular)
   Genes: GSTK1 or MGST3 or LOC100078653 or GSTO1 or MGST2 or LOC100681387 or LOC100084704 or LOC100085213

16. benzo[a]pyrene-7,8-diol, NADPH:oxygen oxidoreductase (RH-hydroxylating or -epoxidizing), EC 1.14.14.1
   H(+) + dioxygen + Benzo[a]pyrene-7,8-diol + NADPH ⇌ benzo[a]pyrene diol epoxide I + H2O + NADP(+)  (intracellular)
   Genes: LOC100082758 or CYP1B1 or CYP1A1 or LOC100082218 or LOC100082250 or LOC100091970

17. 1-nitronaphthalene, NADPH:oxygen oxidoreductase (RH-hydroxylating or -epoxidizing), EC 1.14.14.1
   H2O + 1-Nitronaphthalene-5,6-oxide + NADP(+) ⇌ H(+) + dioxygen + 1-nitronaphthalene + NADPH  (intracellular)
   Genes: CYP1A1

18. 1-nitronaphthalene, NADPH:oxygen oxidoreductase (RH-hydroxylating or -epoxidizing), EC 1.14.14.1
   H2O + NADP(+) + 1-Nitronaphthalene-7,8-oxide ⇌ H(+) + dioxygen + 1-nitronaphthalene + NADPH  (intracellular)
   Genes: CYP1A1

19. R09404, EC 1.14.14.1
   H(+) + aflatoxin B1 + dioxygen + NADPH ⇌ Aflatoxin Q1 + H2O + NADP(+)  (intracellular)
   Genes: LOC100082218 or LOC100082250 or LOC100091970

20. R09408, EC 1.14.14.1
   H2O + NADP(+) + aflatoxin B1 exo-8,9-epoxide ⇌ H(+) + aflatoxin B1 + dioxygen + NADPH  (intracellular)
   Genes: LOC100082218 or LOC100082250 or LOC100091970

21. 9-hydroxybenzo[a]pyrene, NADPH:oxygen oxidoreductase (RH-hydroxylating or -epoxidizing), EC 1.14.14.1
   H(+) + dioxygen + NADPH + 9-Hydroxybenzo[a]pyrene ⇌ 9-Hydroxybenzo[a]pyrene-4,5-oxide + H2O + NADP(+)  (intracellular)
   Genes: LOC100082758 or CYP1B1 or CYP1A1 or LOC100082218 or LOC100082250 or LOC100091970

22. Benzpyrene, NADPH:oxygen oxidoreductase (RH-hydroxylating or -epoxidizing), EC 1.14.14.1
   H2O + NADP(+) + Benzo[a]pyrene-9,10-oxide ⇌ H(+) + benzo[a]pyrene + dioxygen + NADPH  (intracellular)
   Genes: LOC100082758 or CYP1B1 or CYP1A1 or LOC100082218 or LOC100082250 or LOC100091970

23. Benzpyrene,NADPH:oxygen oxidoreductase (RH-hydroxylating or -epoxidizing), EC 1.14.14.1
   H2O + NADP(+) + Benzo[a]pyrene-7,8-oxide ⇌ H(+) + benzo[a]pyrene + dioxygen + NADPH  (intracellular)
   Genes: LOC100082758 or CYP1B1 or CYP1A1 or LOC100082218 or LOC100082250 or LOC100091970

24. Benzpyrene,NADPH:oxygen oxidoreductase (RH-hydroxylating or -epoxidizing), EC 1.14.14.1
   H2O + NADP(+) + Benzo[a]pyrene-4,5-oxide ⇌ H(+) + benzo[a]pyrene + dioxygen + NADPH  (intracellular)
   Genes: LOC100082758 or CYP1B1 or CYP1A1 or LOC100082218 or LOC100082250 or LOC100091970

25. R09416, EC 1.14.14.1
   H2O + NADP(+) + 1a,11b-Dihydro-4,9-dimethylbenz[a]anthra[3,4-b]oxirene ⇌ H(+) + dioxygen + NADPH + 7,12-dimethyltetraphene  (intracellular)
   Genes: CYP1B1

26. R09441, EC 1.14.14.1
   H(+) + dioxygen + NADPH + 7,12-dimethyltetraphene ⇌ 7-Hydroxymethyl-12-methylbenz[a]anthracene + H2O + NADP(+)  (intracellular)
   Genes: CYP1A1

27. R09442, EC 1.14.14.1
   H(+) + dioxygen + NADPH + 7,12-dimethyltetraphene ⇌ 7,12-Dimethylbenz[a]anthracene 5,6-oxide + H2O + NADP(+)  (intracellular)
   Genes: CYP1B1 or CYP1A1

28. microsomal epoxide hydrolase, EC 3.3.2.9
   7,12-Dimethylbenz[a]anthracene 5,6-oxide + H2O ⇌ trans-5,6-Dihydro-5,6-dihydroxy-7,12-dimethylbenz[a]anthracene  (intracellular)
   Genes: EPHX1

29. R09418, EC 1.14.14.1
   H(+) + trans-3,4-Dihydro-3,4-dihydroxy-7,12-dimethylbenz[a]anthracene + dioxygen + NADPH ⇌ (1aalpha,2beta,3alpha,11calpha)-1a,2,3,11c-Tetrahydro-6,11-dimethylbenzo[6,7]phenanthro[3,4-b]oxirene-2,3-diol + H2O + NADP(+)  (intracellular)
   Genes: CYP1B1 or CYP1A1

30. naphthalene, NADPH:oxygen oxidoreductase (RH-hydroxylating or -epoxidizing), EC 1.14.14.1
   H2O + (1R,2S)-naphthalene 1,2-oxide + NADP(+) ⇌ H(+) + naphthalene + dioxygen + NADPH  (intracellular)
   Genes: CYP1A1

31. Naphthalene, NADPH:oxygen oxidoreductase (RH-hydroxylating or -epoxidizing), EC 1.14.14.1
   H2O + (1S,2R)-Naphthalene 1,2-oxide + NADP(+) ⇌ H(+) + naphthalene + dioxygen + NADPH  (intracellular)
   Genes: CYP1A1

32. R09421, EC 1.14.14.1
   H(+) + dioxygen + 4-(N-nitrosomethylamino)-1-(3-pyridyl)butan-1-one + NADPH ⇌ 4-[(Hydroxymethyl)nitrosoamino]-1-(3-pyridinyl)-1-butanone + H2O + NADP(+)  (intracellular)
   Genes: LOC100086809

33. carbonyl reductase, EC 1.1.1.146, 1.1.1.184, 1.3.1.20
   H(+) + 4-(N-nitrosomethylamino)-1-(3-pyridyl)butan-1-one + NADPH ⇌ 4-(Methylnitrosamino)-1-(3-pyridyl)-1-butanol + NADP(+)  (intracellular)
   Genes: HSD11B1 or LOC100081857

34. R09426, EC 2.4.1.17
   H(+) + 4-(Methylnitrosamino)-1-(3-pyridyl)-1-butanol glucuronide + UDP ⇌ 4-(Methylnitrosamino)-1-(3-pyridyl)-1-butanol + UDP-alpha-D-glucuronate(3-)  (intracellular)
   Genes: LOC100079726 or LOC100081856

35. R09427, EC 2.4.1.17
   UDP + NNAL-N-glucuronide ⇌ 4-(Methylnitrosamino)-1-(3-pyridyl)-1-butanol + UDP-alpha-D-glucuronate(3-)  (intracellular)
   Genes: LOC100079726 or LOC100081856

36. UDP-glucuronate beta-D-glucuronosyltransferase, EC 2.4.1.17
   H(+) + UDP + Urochloralic acid ⇌ 2,2,2-trichloroethanol + UDP-alpha-D-glucuronate(3-)  (intracellular)
   Genes: LOC100079726 or LOC100081856

37. trichloroethanol:NAD+ oxidoreductase, EC 1.1.1.1
   H2O + 2,2,2-trichloroethanol + NAD(+) ⇌ H(+) + NADH(2-) + chloral hydrate  (intracellular)
   Genes: LOC100088518

38. Chloral:NAD(P)+ oxidoreductase, EC 1.2.1.5
   H(+) + H(+) + NADH(2-) + trichloroacetate ⇌ chloral hydrate + NAD(+)  (intracellular)
   Genes: LOC100077088 or ALDH1A3

39. R09423
   H(+) + dioxygen + 4-(N-nitrosomethylamino)-1-(3-pyridyl)butan-1-one + NADPH ⇌ 4-Hydroxy-4-(methylnitrosoamino)-1-(3-pyridinyl)-1-butanone + H2O + NADP(+)  (intracellular)
   Genes: LOC100086809

40. benzo[a]pyrene-7,8-oxide hydrolase, EC 3.3.2.9
   H2O + Benzo[a]pyrene-7,8-oxide ⇌ Benzo[a]pyrene-7,8-diol  (intracellular)
   Genes: EPHX1

41. 4,5-dihydro-4-hydroxy-5-S-glutathionyl-benzo[a]pyrene glutathione-lyase (epoxide-forming), EC 2.5.1.18
   glutathione + Benzo[a]pyrene-4,5-oxide ⇌ 4,5-Dihydro-4-hydroxy-5-S-glutathionyl-benzo[a]pyrene  (intracellular)
   Genes: GSTK1 or MGST3 or LOC100078653 or GSTO1 or MGST2 or LOC100681387 or LOC100084704 or LOC100085213

42. (1S)-hydroxy-(2S)-glutathionyl-1,2-dihydronaphthalene glutathione-lyase (epoxide-forming), EC 2.5.1.18
   (1S,2R)-Naphthalene 1,2-oxide + glutathione ⇌ (1S)-Hydroxy-(2S)-glutathionyl-1,2-dihydronaphthalene  (intracellular)
   Genes: GSTK1 or MGST3 or LOC100078653 or GSTO1 or MGST2 or LOC100681387 or LOC100084704 or LOC100085213

43. (1R)-glutathionyl-(2R)-hydroxy-1,2-dihydronaphthalene glutathione-lyase (epoxide-forming), EC 2.5.1.18
   (1S,2R)-Naphthalene 1,2-oxide + glutathione ⇌ (1R)-Glutathionyl-(2R)-hydroxy-1,2-dihydronaphthalene  (intracellular)
   Genes: GSTK1 or MGST3 or LOC100078653 or GSTO1 or MGST2 or LOC100681387 or LOC100084704 or LOC100085213

44. (1R)-hydroxy-(2R)-glutathionyl-1,2-dihydronaphthalene glutathione-lyase (epoxide-forming), EC 2.5.1.18
   (1R,2S)-naphthalene 1,2-oxide + glutathione ⇌ (1R)-Hydroxy-(2R)-glutathionyl-1,2-dihydronaphthalene  (intracellular)
   Genes: GSTK1 or MGST3 or LOC100078653 or GSTO1 or MGST2 or LOC100681387 or LOC100084704 or LOC100085213

45. bromobenzene-3,4-oxide hydrolase, EC 3.3.2.9
   H2O + Bromobenzene-3,4-oxide ⇌ Bromobenzene-3,4-dihydrodiol  (intracellular)
   Genes: EPHX1

46. bromobenzene-2,3-oxide hydrolase, EC 3.3.2.9
   H2O + Bromobenzene-2,3-oxide ⇌ Bromobenzene-2,3-dihydrodiol  (intracellular)
   Genes: EPHX1

47. 1-nitronaphthalene-5,6-oxide hydrolase, EC 3.3.2.9
   H2O + 1-Nitronaphthalene-5,6-oxide ⇌ 1-Nitro-5,6-dihydroxy-dihydronaphthalene  (intracellular)
   Genes: EPHX1

48. epoxide hydrolase, EC 3.3.2.9
   H2O + aflatoxin B1 exo-8,9-epoxide ⇌ aflatoxin B1 8,9-dihydrodiol  (intracellular)
   Genes: EPHX1

49. R09412
   Aflatoxin B1 dialdehyde ⇌ 1,2,3,4-Tetrahydro-alpha,7-dihydroxy-beta-(hydroxymethyl)-9-methoxy-3,4-dioxocyclopenta[c][1]benzopyran-6-propanal  (intracellular)
   Genes: AKR7A2

50. R09414
   6-[2,3-Dihydroxy-1-(hydroxymethyl)propyl]-1,2-dihydro-7-hydroxy-9-methoxy-cyclopenta[c][1]benzopyran-3,4-dione ⇌ 1,2,3,4-Tetrahydro-alpha,7-dihydroxy-beta-(hydroxymethyl)-9-methoxy-3,4-dioxocyclopenta[c][1]benzopyran-6-propanal  (intracellular)
   Genes: AKR7A2

51. R09413
   Aflatoxin B1 dialdehyde ⇌ alpha-(1,2-Dihydroxyethyl)-1,2,3,4-tetrahydro-7-hydroxy-9-methoxy-3,4-dioxocyclopenta[c][1]benzopyran-6-acetaldehyde  (intracellular)
   Genes: AKR7A2

52. R09415
   6-[2,3-Dihydroxy-1-(hydroxymethyl)propyl]-1,2-dihydro-7-hydroxy-9-methoxy-cyclopenta[c][1]benzopyran-3,4-dione ⇌ alpha-(1,2-Dihydroxyethyl)-1,2,3,4-tetrahydro-7-hydroxy-9-methoxy-3,4-dioxocyclopenta[c][1]benzopyran-6-acetaldehyde  (intracellular)
   Genes: AKR7A2

53. microsomal epoxide hydrolase, EC 3.3.2.9
   H2O + 1a,11b-Dihydro-4,9-dimethylbenz[a]anthra[3,4-b]oxirene ⇌ trans-3,4-Dihydro-3,4-dihydroxy-7,12-dimethylbenz[a]anthracene  (intracellular)
   Genes: EPHX1

54. (1R,2S)-naphthalene 1,2-oxide hydrolase, EC 3.3.2.9
   H2O + (1R,2S)-naphthalene 1,2-oxide ⇌ (1R,2S)-1,2-dihydronaphthalene-1,2-diol  (intracellular)
   Genes: EPHX1

55. (1S,2R)-naphthalene 1,2-oxide hydrolase, EC 3.3.2.9
   H2O + (1S,2R)-Naphthalene 1,2-oxide ⇌ (1R,2S)-1,2-dihydronaphthalene-1,2-diol  (intracellular)
   Genes: EPHX1